Chorismate biosynthesis in Roseivivax isoporae LMG 25204

Class: Metabolic intermediate biosynthesis. Proteins placed by automatic annotation (unreviewed entries).

Sub-pathway: chorismate from D-erythrose 4-phosphate and phosphoenolpyruvate
Step 2 of 7: 3-dehydroquinate synthase (EC 4.2.3.4). Genes: aroB (RISW2_07350, X7FD15)
  7-phospho-2-dehydro-3-deoxy-D-arabino-heptonate = 3-dehydroquinate + phosphate [RHEA:21968]
Step 3 of 7: 3-dehydroquinate dehydratase (EC 4.2.1.10). Genes: aroQ (RISW2_09735, X7F7K6)
  3-dehydroquinate = 3-dehydroshikimate + H2O [RHEA:21096]
Step 4 of 7: shikimate dehydrogenase (NADP(+)) (EC 1.1.1.25). Genes: RISW2_10870 (X7F4H8), aroE (RISW2_05305, X7F718)
  shikimate + NADP(+) = 3-dehydroshikimate + NADPH + H(+) [RHEA:17737]
Step 5 of 7: shikimate kinase (EC 2.7.1.71). Genes: aroK (RISW2_07345, X7FCJ9)
  shikimate + ATP = 3-phosphoshikimate + ADP + H(+) [RHEA:13121]
Step 6 of 7: 3-phosphoshikimate 1-carboxyvinyltransferase (EC 2.5.1.19). Genes: aroA (RISW2_19850, X7FAG2)
  3-phosphoshikimate + phosphoenolpyruvate = 5-O-(1-carboxyvinyl)-3-phosphoshikimate + phosphate [RHEA:21256]
Step 7 of 7: chorismate synthase (EC 4.2.3.5). Genes: aroC (RISW2_00580, X7FFR5)
  5-O-(1-carboxyvinyl)-3-phosphoshikimate = chorismate + phosphate [RHEA:21020]
